# Fgf21
Organism: Rattus norvegicus (translated from human by orthology)
Evidence: text mining, prediction, high-throughput screens or automatic expansion of pathway diagrams; not curated as such by hand
Identifier: F7FG05

Text-mined or predicted regulation:
- A0A8I6A803 induces transcription of Fgf21 [ExTRI, GEREDB; PMID 20332535, 23073827]
- Nfil3 (Nuclear factor interleukin-3-regulated protein) represses transcription of Fgf21 [ExTRI, GEREDB; PMID 20851878, 23283977]
- A6HB98 induces transcription of Fgf21 [ExTRI; PMID 24769090]
- A6HJ62 induces transcription of Fgf21 [ExTRI; PMID 22166977]
- Bhlha15 (Class A basic helix-loop-helix protein 15) induces transcription of Fgf21 [ExTRI; PMID 24549397]
- Nfe2l2 (Nuclear factor erythroid 2-related factor 2) induces transcription of Fgf21 [ExTRI; PMID 21852674]
- Nr1h2 (Oxysterols receptor LXR-beta) induces transcription of Fgf21 [ExTRI; PMID 23073827]
- Sp1 (Transcription factor Sp1) induces transcription of Fgf21 [ExTRI; PMID 23018034]
- Transcription factors without a cited paper, each regulates transcription of Fgf21: A0A8I5ZMQ8, A6KID6, Cebpb, E2f6, Ep300, Irf1, Max, Myc, Nrf1, Rad21, Yy1 [ENCODE-distal]; Hnf4a [PAZAR, DoRothEA confidence D]